Gluconeogenesis in Serendipita vermifera MAFF 305830

Class: Carbohydrate biosynthesis. Proteins placed by automatic annotation (unreviewed entries).

Member: triose-phosphate isomerase (EC 5.3.1.1). Genes: M408DRAFT_20193 (A0A0C3B7Q1)
  D-glyceraldehyde 3-phosphate = dihydroxyacetone phosphate [RHEA:18585]
Member: phosphoenolpyruvate carboxykinase (ATP) (EC 4.1.1.49). Genes: M408DRAFT_7061 (A0A0C3BIA8)
  oxaloacetate + ATP = phosphoenolpyruvate + ADP + CO2 [RHEA:18617]
